# RNA processing > RNA homeostasis > secretory ribonuclease activities > T2-type RNase (RNS)

Organism: Lotus japonicus
Source: MapMan bin assignment (MapMan store resource 543)

Genes assigned to this bin (9):
- lotjagi1g1v0403000
- lotjagi2g1v0303000
- lotjagi1g1v0403500
- lotjagi1g1v0403200_lc
- lotjagi1g1v0402400
- lotjagi1g1v0407600_lc
- lotjagi3g1v0469000
- lotjagi2g1v0302900
- lotjagi2g1v0076800_lc

Identifier: 16.4.8.1
Parent bin: RNA processing > RNA homeostasis > secretory ribonuclease activities
